Organism: Rhodococcus gordoniae. Proteins placed by automatic annotation (unreviewed entries).

Sub-pathway: carbamoyl phosphate from L-arginine
Step 1 of 2: arginine deiminase (EC 3.5.3.6). Genes: arcA (NCTC13296_03831, A0A379M690)
  L-arginine + H2O = L-citrulline + NH4(+) [RHEA:19597]

Pathway: L-arginine degradation via ADI pathway (amino-acid degradation) in Rhodococcus gordoniae.
